MapMan bin: Lipid metabolism > fatty acid biosynthesis > endoplasmic reticulum-localized fatty acid elongase (FAE) system > fatty acid elongation complex > 3-ketoacyl-CoA reductase (KCR)
Species: Lonicera japonica
Database: MapMan bin assignment (PLAZA 5.0)
Identifier: 5.1.6.1.1
Parent bin: Lipid metabolism > fatty acid biosynthesis > endoplasmic reticulum-localized fatty acid elongase (FAE) system > fatty acid elongation complex

Genes assigned to this bin (4):
Lj6A818G46, Lj7A604G60, Lj3A1063T60, Lju41A45T59
